One subsystem of EMBL GEMs Caloranaerobacter ferrireducens DY22619, a genome-scale metabolic model of Caloranaerobacter ferrireducens DY22619: 8 reactions and 9 genes.
The model file names no subsystems; reactions are grouped by the subsystem or pathway that their identifiers have in BiGG, VMH, KEGG or MetaCyc, so a group may be only a fragment of its pathway.

reaction | equation | compartment | EC | gene rule | PMID
D-serine dehydrogenase | NADP+ + D-Serine ⇌ 2-Aminomalonate semialdehyde + H+ + NADPH | cytosol | - | - | -
L-serine dehydrogenase | NADP+ + L-Serine ⇌ 2-Aminomalonate semialdehyde + H+ + NADPH | cytosol | 1.1.1.276 | WP_083238763.1 | -
Glycine hydroxymethyltransferase, reversible | L-Serine + 5,6,7,8-Tetrahydrofolate ⇌ Glycine + H2O + 5,10-Methylenetetrahydrofolate | cytosol | 2.1.2.1 | WP_069649414.1 | -
Glycine C-acetyltransferase | Acetyl-CoA + Glycine ⇌ L-2-Amino-3-oxobutanoate + CoA | cytosol | 2.3.1.37 | WP_069649099.1 | -
Glycerate kinase | ATP + (R)-Glycerate → D-Glycerate 2-phosphate + ADP + H+ | cytosol | 2.7.1.31 | WP_069649234.1 | -
D-serine deaminase | D-Serine → Ammonium + Pyruvate | cytosol | 4.3.1.18 | WP_069650835.1 | -
L-serine deaminase | L-Serine → Ammonium + Pyruvate | cytosol | 4.3.1.19 | WP_069648938.1 or (WP_069649156.1 and WP_069649715.1) | -
L-threonine dehydrogenase | NAD+ + L-Threonine → L-2-Amino-3-oxobutanoate + H+ + NADH | cytosol | 1.1.1.103 | WP_069649098.1 | -

Subsystem: Glycine and Serine Metabolism